A KEGG organism pathway
Organism: Torulaspora globosa (Eukaryotes > Fungi > Ascomycetes > Saccharomycetes)
The steps and any description are KEGG's general ones. This genome's genes are matched to them by orthology.

## Reactions
* Dolichyl phosphate D-mannose + [Protein]-L-serine => (Man)1 (Ser/Thr)1. Dolichyl phosphate D-mannose + [Protein]-L-serine <=> Dolichyl phosphate + G13027 (R07620, EC 2.4.1.109). Catalysed by dolichyl-phosphate-mannose-protein mannosyltransferase: HG536_0A02910, HG536_0C06420, HG536_0E03110, HG536_0E04990, HG536_0F03910.

The pathway described above: Mannose type O-glycan biosynthesis - Torulaspora globosa
KEGG pathway tgb00515
Class: Metabolism > Glycan biosynthesis and metabolism
